Redox homeostasis > tocopherol biosynthesis
Miscanthus sinensis, MapMan bin assignment (PLAZA 5.0)

Identifier: 10.6
Parent bin: Redox homeostasis
Child terms with annotated genes: Redox homeostasis > tocopherol biosynthesis > 4-hydroxyphenylpyruvate dioxygenase (HPPD) (3); Redox homeostasis > tocopherol biosynthesis > homogentisate phytyltransferase (VTE2/HPT) (4); Redox homeostasis > tocopherol biosynthesis > MPBQ-methyltransferase (VTE3) (1); Redox homeostasis > tocopherol biosynthesis > tocopherol cyclase (VTE1/TC) (2); Redox homeostasis > tocopherol biosynthesis > gamma-tocopherol methyltransferase (VTE4/TMT) (2); Redox homeostasis > tocopherol biosynthesis > phytol kinase (VTE5) (8); Redox homeostasis > tocopherol biosynthesis > phytyl-phosphate kinase (VTE6) (2)

Redox homeostasis > tocopherol biosynthesis > 4-hydroxyphenylpyruvate dioxygenase (HPPD) (3):
Misin04G104100 Misin07G052900 Misin08G053500

Redox homeostasis > tocopherol biosynthesis > homogentisate phytyltransferase (VTE2/HPT) (4):
Misin04G021400 Misin18G204200 Misin18G214200 Misin19G192700

Redox homeostasis > tocopherol biosynthesis > MPBQ-methyltransferase (VTE3) (1):
Misin15G188100

Redox homeostasis > tocopherol biosynthesis > tocopherol cyclase (VTE1/TC) (2):
- Misin08G119500
- Misin07G118200

Redox homeostasis > tocopherol biosynthesis > gamma-tocopherol methyltransferase (VTE4/TMT) (2):
- Misin07G457800
- Misin08G253500

Redox homeostasis > tocopherol biosynthesis > phytol kinase (VTE5) (8):
- Misin05G320900
- Misin05G321100
- Misin06G311200
- Misin06G311900
- Misin11G254500
- Misin12G269300
- Misin15G039300
- MisinT105000

Redox homeostasis > tocopherol biosynthesis > phytyl-phosphate kinase (VTE6) (2):
Misin05G248800, Misin06G235900
